A KEGG organism pathway
Organism: Microbacterium arborescens (Prokaryotes > Bacteria > Actinomycetota > Microbacterium)
Derived from the reference map by orthology, which does not show that the pathway is active here.

## Reaction sequence 1 (genes listed for only part of it)
1) Tetrahydrofolate <=> 5,10-Methylenetetrahydrofolate. 5,10-Methylenetetrahydrofolate + Glycine + H2O <=> Tetrahydrofolate + L-Serine (R00945, EC 2.1.2.1). Catalysed by glycine hydroxymethyltransferase: glyA (QUC20_12525).
2) 5,10-Methylenetetrahydrofolate <=> 5,10-Methenyltetrahydrofolate. 5,10-Methylenetetrahydrofolate + NADP+ <=> 5,10-Methenyltetrahydrofolate + NADPH (R01220, EC 1.5.1.5). Catalysed by methylenetetrahydrofolate dehydrogenase (NADP+) / methenyltetrahydrofolate cyclohydrolase: QUC20_12520.
3) 5,10-Methenyltetrahydrofolate <=> 10-Formyltetrahydrofolate. 5,10-Methenyltetrahydrofolate + H2O <=> 10-Formyltetrahydrofolate + H+ (R01655, EC 3.5.4.9). Catalysed by methylenetetrahydrofolate dehydrogenase (NADP+) / methenyltetrahydrofolate cyclohydrolase: QUC20_12520.
4) 10-Formyltetrahydrofolate <=> Tetrahydrofolate. Reaction R00943. No gene is listed for this step.

## Further reactions
* Tetrahydrofolate <=> 5,10-Methylenetetrahydrofolate. [Protein]-S8-aminomethyldihydrolipoyllysine + Tetrahydrofolate <=> Dihydrolipoylprotein + 5,10-Methylenetetrahydrofolate + Ammonia (R04125, EC 2.1.2.10). Catalysed by glycine cleavage system T protein (aminomethyltransferase): gcvT (QUC20_08985).
* 5,10-Methylenetetrahydrofolate <=> Tetrahydrofolate. 5,10-Methylenetetrahydrofolate + dUMP + NADPH + H+ <=> Tetrahydrofolate + dTMP + NADP+ (R06613, EC 2.1.1.148). Catalysed by thymidylate synthase (FAD): thyX (QUC20_04920).
* 5,10-Methenyltetrahydrofolate => Folinic acid. Folinic acid <=> 5,10-Methenyltetrahydrofolate + H2O (R02300, EC 2.1.2.10). Catalysed by glycine cleavage system T protein (aminomethyltransferase): gcvT.
* Folinic acid => 5,10-Methenyltetrahydrofolate. ATP + Folinic acid + H+ <=> ADP + Orthophosphate + 5,10-Methenyltetrahydrofolate (R02301, EC 6.3.3.2). Catalysed by 5-formyltetrahydrofolate cyclo-ligase: QUC20_09910.
* 5,10-Methenyltetrahydrofolate => Tetrahydrofolate. 5'-Phosphoribosylglycinamide + 5,10-Methenyltetrahydrofolate + H2O <=> 5'-Phosphoribosyl-N-formylglycinamide + Tetrahydrofolate (R04326, EC 2.1.2.2). Catalysed by phosphoribosylglycinamide formyltransferase 1: purN (QUC20_12725).
* 10-Formyltetrahydrofolate => Tetrahydrofolate. 10-Formyltetrahydrofolate + H2O <=> Formate + Tetrahydrofolate (R00944, EC 3.5.1.10). Catalysed by formyltetrahydrofolate deformylase: purU (QUC20_01855).
* 10-Formyltetrahydrofolate => Tetrahydrofolate. L-Methionyl-tRNA + 10-Formyltetrahydrofolate <=> Tetrahydrofolate + N-Formylmethionyl-tRNA (R03940, EC 2.1.2.9). Catalysed by methionyl-tRNA formyltransferase: fmt (QUC20_08630).
* 10-Formyltetrahydrofolate <=> Tetrahydrofolate. 10-Formyltetrahydrofolate + 5'-Phosphoribosylglycinamide <=> Tetrahydrofolate + 5'-Phosphoribosyl-N-formylglycinamide (R04325, EC 2.1.2.2). Catalysed by phosphoribosylglycinamide formyltransferase 1: purN.
* 10-Formyltetrahydrofolate <=> Tetrahydrofolate. 10-Formyltetrahydrofolate + 1-(5'-Phosphoribosyl)-5-amino-4-imidazolecarboxamide <=> Tetrahydrofolate + 1-(5'-Phosphoribosyl)-5-formamido-4-imidazolecarboxamide (R04560, EC 2.1.2.3). Catalysed by phosphoribosylaminoimidazolecarboxamide formyltransferase / IMP cyclohydrolase: purH (QUC20_12720).

Name of this pathway: One carbon pool by folate - Microbacterium arborescens
KEGG pathway mark00670
Class: Metabolism > Metabolism of cofactors and vitamins

## Modules complete in this genome
* Glycine cleavage system (M00621)
